293424.5 (emmamglass/bacterialvaginosis_interactions): D-Alanine metabolism
Organism: uncultured Gardnerella sp.
3 reactions and 2 genes.
The model file names no subsystems; reactions are grouped by the subsystem or pathway that their identifiers have in BiGG, VMH, KEGG or MetaCyc, so a group may be only a fragment of its pathway.
Identifiers like rrs:RoseRS_2559 are KEGG genes, often of other species, which seem to stand in for this genome's matching genes.

reaction | equation | compartment | EC | gene rule | PMID
ALAR | L-Alanine <=> D-Alanine | cytosol | 5.1.1.1 | rrs:RoseRS_2559 | -
ALAALAr | 2 D-Alanine + ATP => ADP + Phosphate + H+ + Ala-Ala | cytosol | 6.3.2.4 | gva:HMPREF0424_1233 | -
D-Alanine:2-oxoglutarate aminotransferase | 2-Oxoglutarate + D-Alanine <=> Pyruvate + D-Glutamate | cytosol | 2.6.1.21 | - | -

Genes: gva:HMPREF0424_1233, rrs:RoseRS_2559